# Peptidoglycan biosynthesis - Providencia xihuensis
KEGG pathway pxh00550
Organism: Providencia xihuensis (Prokaryotes > Bacteria > Enterobacteria > Providencia)
The steps and any description are KEGG's general ones. This genome's genes are matched to them by orthology.
Only part of this genome's gene assignments is listed here.
Class: Metabolism > Glycan biosynthesis and metabolism

Reactions:
UDP-N-acetyl-alpha-D-glucosamine => UDP-N-acetyl-3-(1-carboxyvinyl)-D-glucosamine. Phosphoenolpyruvate + UDP-N-acetyl-alpha-D-glucosamine <=> UDP-N-acetyl-3-(1-carboxyvinyl)-D-glucosamine + Orthophosphate (R00660, EC 2.5.1.7). Catalysed by UDP-N-acetylglucosamine 1-carboxyvinyltransferase: murA (ACE2AL_16890).
UDP-N-acetyl-3-(1-carboxyvinyl)-D-glucosamine => UDP-N-acetylmuramate. UDP-N-acetylmuramate + NAD+ <=> UDP-N-acetyl-3-(1-carboxyvinyl)-D-glucosamine + NADH + H+ (R03191, EC 1.3.1.98). Catalysed by UDP-N-acetylmuramate dehydrogenase: murB (ACE2AL_19615).
UDP-N-acetylmuramate => UDP-N-acetylmuramoyl-L-alanine. ATP + UDP-N-acetylmuramate + L-Alanine <=> ADP + Orthophosphate + UDP-N-acetylmuramoyl-L-alanine (R03193, EC 6.3.2.8). Catalysed by UDP-N-acetylmuramate--alanine ligase: murC (ACE2AL_06510).
UDP-N-acetylmuramoyl-L-alanine => UDP-N-acetylmuramoyl-L-alanyl-D-glutamate. ATP + UDP-N-acetylmuramoyl-L-alanine + D-Glutamate <=> ADP + Orthophosphate + UDP-N-acetylmuramoyl-L-alanyl-D-glutamate (R02783, EC 6.3.2.9). Catalysed by UDP-N-acetylmuramoylalanine--D-glutamate ligase: murD (ACE2AL_06495).
UDP-N-acetylmuramoyl-L-alanyl-gamma-D-glutamyl-L-lysine + D-Alanyl-D-alanine => UDPMurNAc(oyl-L-Ala-D-gamma-Glu-L-Lys-D-Ala-D-Ala). ATP + UDP-N-acetylmuramoyl-L-alanyl-gamma-D-glutamyl-L-lysine + D-Alanyl-D-alanine <=> ADP + Orthophosphate + UDPMurNAc(oyl-L-Ala-D-gamma-Glu-L-Lys-D-Ala-D-Ala) (R04573, EC 6.3.2.10). Catalysed by UDP-N-acetylmuramoyl-tripeptide--D-alanyl-D-alanine ligase: murF (ACE2AL_06485).
UDPMurNAc(oyl-L-Ala-D-gamma-Glu-L-Lys-D-Ala-D-Ala) + di-trans,poly-cis-Undecaprenyl phosphate => MurAc(oyl-L-Ala-D-gamma-Glu-L-Lys-D-Ala-D-Ala)-diphospho-undecaprenol. UDPMurNAc(oyl-L-Ala-D-gamma-Glu-L-Lys-D-Ala-D-Ala) + di-trans,poly-cis-Undecaprenyl phosphate <=> UMP + MurAc(oyl-L-Ala-D-gamma-Glu-L-Lys-D-Ala-D-Ala)-diphospho-undecaprenol (R05629, EC 2.7.8.13). Catalysed by phospho-N-acetylmuramoyl-pentapeptide-transferase: mraY (ACE2AL_06490).
MurAc(oyl-L-Ala-D-gamma-Glu-L-Lys-D-Ala-D-Ala)-diphospho-undecaprenol => Undecaprenyl-diphospho-N-acetylmuramoyl-(N-acetylglucosamine)-L-alanyl-gamma-D-glutamyl-L-lysyl-D-alanyl-D-alanine. MurAc(oyl-L-Ala-D-gamma-Glu-L-Lys-D-Ala-D-Ala)-diphospho-undecaprenol + UDP-N-acetyl-alpha-D-glucosamine <=> Undecaprenyl-diphospho-N-acetylmuramoyl-(N-acetylglucosamine)-L-alanyl-gamma-D-glutamyl-L-lysyl-D-alanyl-D-alanine + UDP (R05662, EC 2.4.1.227). Catalysed by UDP-N-acetylglucosamine--N-acetylmuramyl-(pentapeptide) pyrophosphoryl-undecaprenol N-acetylglucosamine transferase: murG (ACE2AL_06505).
UDP-N-acetylmuramoyl-L-alanyl-D-glutamate => UDP-N-acetylmuramoyl-L-alanyl-gamma-D-glutamyl-meso-2,6-diaminopimelate. ATP + UDP-N-acetylmuramoyl-L-alanyl-D-glutamate + meso-2,6-Diaminoheptanedioate <=> ADP + Orthophosphate + UDP-N-acetylmuramoyl-L-alanyl-gamma-D-glutamyl-meso-2,6-diaminopimelate (R02788, EC 6.3.2.13). Catalysed by UDP-N-acetylmuramoyl-L-alanyl-D-glutamate--2,6-diaminopimelate ligase: murE (ACE2AL_06480).
UDP-N-acetylmuramoyl-L-alanyl-gamma-D-glutamyl-meso-2,6-diaminopimelate + D-Alanyl-D-alanine => UDP-N-acetylmuramoyl-L-alanyl-D-glutamyl-6-carboxy-L-lysyl-D-alanyl-D-alanine. ATP + UDP-N-acetylmuramoyl-L-alanyl-gamma-D-glutamyl-meso-2,6-diaminopimelate + D-Alanyl-D-alanine <=> ADP + Orthophosphate + UDP-N-acetylmuramoyl-L-alanyl-D-glutamyl-6-carboxy-L-lysyl-D-alanyl-D-alanine (R04617, EC 6.3.2.10). Catalysed by UDP-N-acetylmuramoyl-tripeptide--D-alanyl-D-alanine ligase: murF.
UDP-N-acetylmuramoyl-L-alanyl-D-glutamyl-6-carboxy-L-lysyl-D-alanyl-D-alanine + di-trans,poly-cis-Undecaprenyl phosphate => Undecaprenyl-diphospho-N-acetylmuramoyl-L-alanyl-D-glutamyl-meso-2,6-diaminopimeloyl-D-alanyl-D-alanine. UDP-N-acetylmuramoyl-L-alanyl-D-glutamyl-6-carboxy-L-lysyl-D-alanyl-D-alanine + di-trans,poly-cis-Undecaprenyl phosphate <=> UMP + Undecaprenyl-diphospho-N-acetylmuramoyl-L-alanyl-D-glutamyl-meso-2,6-diaminopimeloyl-D-alanyl-D-alanine (R05630, EC 2.7.8.13). Catalysed by phospho-N-acetylmuramoyl-pentapeptide-transferase: mraY.
Undecaprenyl-diphospho-N-acetylmuramoyl-L-alanyl-D-glutamyl-meso-2,6-diaminopimeloyl-D-alanyl-D-alanine => Undecaprenyl-diphospho-N-acetylmuramoyl-(N-acetylglucosamine)-L-alanyl-D-glutamyl-meso-2,6-diaminopimeloyl-D-alanyl-D-alanine. Undecaprenyl-diphospho-N-acetylmuramoyl-L-alanyl-D-glutamyl-meso-2,6-diaminopimeloyl-D-alanyl-D-alanine + UDP-N-acetyl-alpha-D-glucosamine <=> Undecaprenyl-diphospho-N-acetylmuramoyl-(N-acetylglucosamine)-L-alanyl-D-glutamyl-meso-2,6-diaminopimeloyl-D-alanyl-D-alanine + UDP (R05032, EC 2.4.1.227). Catalysed by UDP-N-acetylglucosamine--N-acetylmuramyl-(pentapeptide) pyrophosphoryl-undecaprenol N-acetylglucosamine transferase: murG.
UDP-N-acetyl-3-(1-carboxyvinyl)-D-glucosamine => UDP-N-acetylmuramate. UDP-N-acetylmuramate + NADP+ <=> UDP-N-acetyl-3-(1-carboxyvinyl)-D-glucosamine + NADPH + H+ (R03192, EC 1.3.1.98). Catalysed by UDP-N-acetylmuramate dehydrogenase: murB.
di-trans,poly-cis-Undecaprenyl diphosphate => di-trans,poly-cis-Undecaprenyl phosphate. di-trans,poly-cis-Undecaprenyl diphosphate + H2O <=> di-trans,poly-cis-Undecaprenyl phosphate + Orthophosphate (R05627, EC 3.6.1.27). Catalysed by undecaprenyl-diphosphatase: ybjG (ACE2AL_14450).

Other genes on the map:
ftsI (ACE2AL_06475): cell division protein FtsI (penicillin-binding protein 3) [K03587; EC 3.4.16.4]
ftsW (ACE2AL_06500): peptidoglycan glycosyltransferase [K03588; EC 2.4.99.28]
mtgA (ACE2AL_16830): peptidoglycan glycosyltransferase [K03814; EC 2.4.99.28]
mrcB (ACE2AL_05125): penicillin-binding protein 1B [K05365; EC 2.4.99.28, 3.4.16.4]
mrcA (ACE2AL_00410): penicillin-binding protein 1A [K05366; EC 2.4.99.28, 3.4.16.4]
pbpC (ACE2AL_07770): penicillin-binding protein 1C [K05367; EC 2.4.99.28]
mrdA (ACE2AL_15385): penicillin-binding protein 2 [K05515; EC 3.4.16.4]
mrdB (ACE2AL_15390): peptidoglycan glycosyltransferase [K05837; EC 2.4.99.28]
